Conjugation of salicylate with glycine

Organism: Canis familiaris
Source: Reactome R-CFA-177128; GO: xenobiotic metabolic process (GO:0006805)

Inferred computationally, by protein orthology, from the curated human pathway; names of forms and residue numbers follow that pathway's proteins.

PMID: 3705620, 7802672, 12616642

Parent pathway: Conjugation of carboxylic acids

Steps in order:

(1) ACSM2B-like proteins transform ST to ST-CoA
Reaction: ST + ATP + CoA → PPi + AMP + ST-CoA
Takes place in: mitochondrial matrix
Catalyst: ACSM2B-like proteins, CoA-ligase activity
Where:
  ST = salicylate
  CoA = coenzyme A(4-)
  ST-CoA = 2-hydroxybenzoyl-CoA
  ACSM2B-like proteins = any of LOC479822, LOC479821, ACSM5
PMID: 5862532, 12616642
Next: step 2

(2) Salicylate-CoA forms an amide bond with glycine
Reaction: Gly + ST-CoA → SUA + CoA
Takes place in: mitochondrial matrix
Catalyst: GLYAT-like proteins, glycine N-benzoyltransferase activity (EC 2.3.1.71)
Where:
  Gly = glycine zwitterion
  SUA = salicyluric acid
  GLYAT-like proteins = any of GLYAT, GLYATL3
PMID: 7802672, 931988

Members (5): ACSM5, GLYAT, GLYATL3, LOC479821, LOC479822